Organism: Rattus norvegicus (translated from human by orthology)

Regulation collected from pathway and interaction resources:
- Foxp3 regulates transcription of [this gene product] [HTRIdb; PMID 20554955]
- Binding partners, no direction known: A6JAE1 [HINT, IntAct, Lit-BM-17; PMID 33961781, 25036637, 17643375, 19450687]; Hsp90aa1 [DIP, HINT, IntAct, Lit-BM-17; PMID 24794838, 21360678, 30033218, 35271311, 25036637, 19875381]; Hsp90ab1 [DIP, HINT; PMID 24794838, 35271311]; Ikbkg [BioGRID, InnateDB, Lit-BM-17; PMID 21184742, 20098747]; Pfdn2 [HINT, IntAct, Lit-BM-17; PMID 33961781, 25036637, 17643375, 19450687]; Polr3a [HINT, Lit-BM-17; PMID 33961781, 17643375, 25036637]; Ruvbl2 [BioGRID, HINT; PMID 19180575, 29662061, 33961781, 35271311]; Uxt [HINT, IntAct, Lit-BM-17; PMID 33961781, 25036637, 17643375, 19450687]

Target: Rpap3
Identifier: A0A8I5ZNH5